Organism: Chryseobacterium indologenes AA5, genome GCF_002025665.1 (Bacteroidota); 13 of 14 orthologous groups of one pathway present.

- GlnS, Glutamyl-tRNA synthetase (COG0008; EC 6.1.1.17): BUE84_RS17075 (WP_079242733.1, 557 aa), BUE84_RS21000 (WP_079243365.1, 502 aa)
  tRNA(Glu) + L-glutamate + ATP = L-glutamyl-tRNA(Glu) + AMP + diphosphate
- HemA, Glutamyl-tRNA reductase (COG0373; EC 1.2.1.70): BUE84_RS00240 (WP_034691745.1, 424 aa)
  (S)-4-amino-5-oxopentanoate + tRNA(Glu) + NADP(+) = L-glutamyl-tRNA(Glu) + NADPH + H(+)
- HemL, Glutamate-1-semialdehyde aminotransferase (COG0001; EC 5.4.3.8): BUE84_RS17420 (WP_079242791.1, 429 aa)
  (S)-4-amino-5-oxopentanoate = 5-aminolevulinate
- HemB, Delta-aminolevulinic acid dehydratase (porphobilinogen synthase) (COG0113; EC 4.2.1.24): BUE84_RS18035 (WP_079242899.1, 329 aa)
  2 5-aminolevulinate = porphobilinogen + 2 H2O + H(+)
- HemC, Porphobilinogen deaminase (COG0181; EC 2.5.1.61): BUE84_RS00235 (WP_079240030.1, 302 aa)
  4 porphobilinogen + H2O = hydroxymethylbilane + 4 NH4(+)
- HemD, Uroporphyrinogen-III synthase (COG1587; EC 4.2.1.75): BUE84_RS00230 (WP_079240029.1, 227 aa), BUE84_RS00620 (WP_034691594.1, 246 aa)
  hydroxymethylbilane = uroporphyrinogen III + H2O
- HemE, Uroporphyrinogen-III decarboxylase (COG0407; EC 4.1.1.37): BUE84_RS00225 (WP_079240028.1, 343 aa)
  uroporphyrinogen III + 4 H(+) = coproporphyrinogen III + 4 CO2
- HemN, Coproporphyrinogen III oxidase, SAM-dependent (COG0635; EC 1.3.98.3): BUE84_RS02885 (WP_079240418.1, 374 aa), BUE84_RS08135 (WP_079241196.1, 452 aa)
  coproporphyrinogen III + 2 S-adenosyl-L-methionine = protoporphyrinogen IX + 2 5'-deoxyadenosine + 2 L-methionine + 2 CO2
- FldA, Protoporphyrinogen IX dehydrogenase (menaquionone) (COG0716; EC 1.3.5.3): BUE84_RS05690 (WP_079240848.1, 209 aa)
  protoporphyrinogen IX + 3 a quinone = protoporphyrin IX + 3 a quinol
- HemY, Protoporphyrinogen IX oxidase (COG1232; EC 1.3.3.4): BUE84_RS01825 (WP_238594347.1, 508 aa)
  protoporphyrinogen IX + 3 O2 = protoporphyrin IX + 3 H2O2
- HemJ, Protoporphyrinogen oxidase HemJ (COG1981; EC 1.3.99.-): BUE84_RS07375 (WP_079241075.1, 183 aa)
- HemH, Protoheme ferro-lyase (ferrochelatase) (COG0276; EC 4.99.1.1): BUE84_RS19245 (WP_079243091.1, 342 aa)
- CysG2, Siroheme synthase (precorrin-2 oxidase/ferrochelatase domain) (COG1648; EC 1.3.1.76): BUE84_RS11415 (WP_079241741.1, 505 aa)
  precorrin-2 + NAD(+) = sirohydrochlorin + NADH + 2 H(+)
Not found in this genome: HemF (COG0408)

Pathway or system: Heme biosynthesis.
